Organism: Hymenobacter elongatus. Proteins placed by automatic annotation (unreviewed entries).

Sub-pathway: UDP from UMP (UMPK route)
Step 1 of 1: UMP kinase (EC 2.7.4.22). Genes: pyrH (E5J99_02180, A0A4Z0PRI6)
  UMP + ATP = UDP + ADP [RHEA:24400]

Sub-pathway: CTP from UDP
Step 2 of 2: CTP synthase (glutamine hydrolyzing) (EC 6.3.4.2). Genes: pyrG (E5J99_13435, A0A4Z0PJV1)
  UTP + L-glutamine + ATP + H2O = CTP + L-glutamate + ADP + phosphate + 2 H(+) [RHEA:26426]
  L-glutamine + H2O = L-glutamate + NH4(+) [RHEA:15889]
  UTP + NH4(+) + ATP = CTP + ADP + phosphate + 2 H(+) [RHEA:16597]

Pathway: CTP biosynthesis via de novo pathway (pyrimidine metabolism) in Hymenobacter elongatus.
